Organism: Salvia bowleyana
Source: MapMan bin assignment (PLAZA 5.0)

Genes assigned to this bin (3):
- SalBow5G0260
- SalBow5G4202
- SalBow6G3892

MapMan bin: External stimuli response > damage > elicitor peptide precursor (proPEP)
Identifier: 26.8.1
Parent bin: External stimuli response > damage
